Protein biosynthesis > organelle machinery > plastidial ribosome > large ribosomal subunit proteome
Oryza sativa ssp. japonica, MapMan bin assignment (PLAZA 5.0)

Identifier: 17.7.2.1
Parent bin: Protein biosynthesis > organelle machinery > plastidial ribosome
Child terms with annotated genes: Protein biosynthesis > organelle machinery > plastidial ribosome > large ribosomal subunit proteome > component psRPL1 (1); Protein biosynthesis > organelle machinery > plastidial ribosome > large ribosomal subunit proteome > component psRPL12 (1); Protein biosynthesis > organelle machinery > plastidial ribosome > large ribosomal subunit proteome > component psRPL13 (1); Protein biosynthesis > organelle machinery > plastidial ribosome > large ribosomal subunit proteome > component psRPL15 (1); Protein biosynthesis > organelle machinery > plastidial ribosome > large ribosomal subunit proteome > component psRPL17 (1); Protein biosynthesis > organelle machinery > plastidial ribosome > large ribosomal subunit proteome > component psRPL19 (1); Protein biosynthesis > organelle machinery > plastidial ribosome > large ribosomal subunit proteome > component psRPL21 (1); Protein biosynthesis > organelle machinery > plastidial ribosome > large ribosomal subunit proteome > component psRPL22 (1); Protein biosynthesis > organelle machinery > plastidial ribosome > large ribosomal subunit proteome > component psRPL24 (1); Protein biosynthesis > organelle machinery > plastidial ribosome > large ribosomal subunit proteome > component psRPL28 (1); Protein biosynthesis > organelle machinery > plastidial ribosome > large ribosomal subunit proteome > component psRPL29 (1); Protein biosynthesis > organelle machinery > plastidial ribosome > large ribosomal subunit proteome > component psRPL31 (1); Protein biosynthesis > organelle machinery > plastidial ribosome > large ribosomal subunit proteome > component psRPL34 (1); Protein biosynthesis > organelle machinery > plastidial ribosome > large ribosomal subunit proteome > component psRPL3 (1); Protein biosynthesis > organelle machinery > plastidial ribosome > large ribosomal subunit proteome > component psRPL35 (1); Protein biosynthesis > organelle machinery > plastidial ribosome > large ribosomal subunit proteome > component psPSRP5 (1); Protein biosynthesis > organelle machinery > plastidial ribosome > large ribosomal subunit proteome > component psPSRP6 (1); Protein biosynthesis > organelle machinery > plastidial ribosome > large ribosomal subunit proteome > component psRPL4 (1); Protein biosynthesis > organelle machinery > plastidial ribosome > large ribosomal subunit proteome > component psRPL5 (1); Protein biosynthesis > organelle machinery > plastidial ribosome > large ribosomal subunit proteome > component psRPL6 (2); Protein biosynthesis > organelle machinery > plastidial ribosome > large ribosomal subunit proteome > component psRPL10 or mtRPL10 (2); Protein biosynthesis > organelle machinery > plastidial ribosome > large ribosomal subunit proteome > component psRPL11 (1)

Protein biosynthesis > organelle machinery > plastidial ribosome > large ribosomal subunit proteome > component psRPL1 (1):
LOC4338667

Protein biosynthesis > organelle machinery > plastidial ribosome > large ribosomal subunit proteome > component psRPL12 (1):
- LOC4339648 (large ribosomal subunit protein bL12c-like)

Protein biosynthesis > organelle machinery > plastidial ribosome > large ribosomal subunit proteome > component psRPL13 (1):
LOC4325555

Protein biosynthesis > organelle machinery > plastidial ribosome > large ribosomal subunit proteome > component psRPL15 (1):
LOC4332089

Protein biosynthesis > organelle machinery > plastidial ribosome > large ribosomal subunit proteome > component psRPL17 (1):
LOC4334555

Protein biosynthesis > organelle machinery > plastidial ribosome > large ribosomal subunit proteome > component psRPL19 (1):
- LOC9272428 (large ribosomal subunit protein bL19cy)

Protein biosynthesis > organelle machinery > plastidial ribosome > large ribosomal subunit proteome > component psRPL21 (1):
- LOC4328932 (large ribosomal subunit protein bL21c)

Protein biosynthesis > organelle machinery > plastidial ribosome > large ribosomal subunit proteome > component psRPL22 (1):
- Os12g0488300

Protein biosynthesis > organelle machinery > plastidial ribosome > large ribosomal subunit proteome > component psRPL24 (1):
LOC4341869

Protein biosynthesis > organelle machinery > plastidial ribosome > large ribosomal subunit proteome > component psRPL28 (1):
- LOC4337526 (large ribosomal subunit protein bL28c)

Protein biosynthesis > organelle machinery > plastidial ribosome > large ribosomal subunit proteome > component psRPL29 (1):
- LOC4330763 (large ribosomal subunit protein uL29c)

Protein biosynthesis > organelle machinery > plastidial ribosome > large ribosomal subunit proteome > component psRPL31 (1):
LOC4326593

Protein biosynthesis > organelle machinery > plastidial ribosome > large ribosomal subunit proteome > component psRPL34 (1):
- LOC4327541 (large ribosomal subunit protein bL34c)

Protein biosynthesis > organelle machinery > plastidial ribosome > large ribosomal subunit proteome > component psRPL3 (1):
LOC4328236

Protein biosynthesis > organelle machinery > plastidial ribosome > large ribosomal subunit proteome > component psRPL35 (1):
LOC4341664

Protein biosynthesis > organelle machinery > plastidial ribosome > large ribosomal subunit proteome > component psPSRP5 (1):
- LOC4324275 (large ribosomal subunit protein cL37)

Protein biosynthesis > organelle machinery > plastidial ribosome > large ribosomal subunit proteome > component psPSRP6 (1):
- LOC4350706 (large ribosomal subunit protein cL38)

Protein biosynthesis > organelle machinery > plastidial ribosome > large ribosomal subunit proteome > component psRPL4 (1):
- LOC4332348 (large ribosomal subunit protein uL4c)

Protein biosynthesis > organelle machinery > plastidial ribosome > large ribosomal subunit proteome > component psRPL5 (1):
LOC4331459

Protein biosynthesis > organelle machinery > plastidial ribosome > large ribosomal subunit proteome > component psRPL6 (2):
- LOC4334131 (large ribosomal subunit protein uL6c)
- LOC4332868 (large ribosomal subunit protein uL6c)

Protein biosynthesis > organelle machinery > plastidial ribosome > large ribosomal subunit proteome > component psRPL10 or mtRPL10 (2):
LOC4337653 LOC4332466

Protein biosynthesis > organelle machinery > plastidial ribosome > large ribosomal subunit proteome > component psRPL11 (1):
LOC4331442
